Regulon: MELO3C006597 targets
Species: Cucumis melo
Database: PlantRegMap
Method: promoter scan with the factor's binding motif, no further support

Genes with the motif in their promoter (236):
MELO3C000013, MELO3C000052, MELO3C000092, MELO3C000172, MELO3C000273, MELO3C000362, MELO3C000486, MELO3C000681, MELO3C000852, MELO3C000858, MELO3C000907, MELO3C000939, MELO3C000961, MELO3C000996, MELO3C001042, MELO3C001094, MELO3C001145, MELO3C001274, MELO3C001299, MELO3C001322, MELO3C001422, MELO3C001542, MELO3C001577, MELO3C001618, MELO3C001641,
MELO3C001646, MELO3C001786, MELO3C001952, MELO3C002065, MELO3C002347, MELO3C002607, MELO3C002625, MELO3C002689, MELO3C002713, MELO3C002994, MELO3C003020, MELO3C003056, MELO3C003198, MELO3C003391, MELO3C003454, MELO3C003573, MELO3C003590, MELO3C003869, MELO3C003960, MELO3C003962, MELO3C004165, MELO3C004567, MELO3C004951, MELO3C005862, MELO3C005894,
MELO3C005915, MELO3C005991, MELO3C006102, MELO3C006272, MELO3C006344, MELO3C006402, MELO3C006436, MELO3C006458, MELO3C006544, MELO3C006654, MELO3C006781, MELO3C007091, MELO3C007252, MELO3C007379, MELO3C007398, MELO3C007413, MELO3C007809, MELO3C007810, MELO3C007941, MELO3C008289, MELO3C008508, MELO3C008720, MELO3C008794, MELO3C008828, MELO3C008922,
MELO3C009022, MELO3C009086, MELO3C009089, MELO3C009168, MELO3C009215, MELO3C009381, MELO3C009457, MELO3C009481, MELO3C009711, MELO3C010238, MELO3C010266, MELO3C010372, MELO3C010380, MELO3C010433, MELO3C010561, MELO3C010593, MELO3C010616, MELO3C010656, MELO3C010896, MELO3C010921, MELO3C011159, MELO3C011199, MELO3C011543, MELO3C011694, MELO3C011696,
MELO3C011723, MELO3C012022, MELO3C012332, MELO3C012564, MELO3C012575, MELO3C012576, MELO3C012638, MELO3C012796, MELO3C012982, MELO3C013117, MELO3C013128, MELO3C013468, MELO3C013567, MELO3C013735, MELO3C013835, MELO3C013880, MELO3C013918, MELO3C014002, MELO3C014044, MELO3C014143, MELO3C014235, MELO3C014618, MELO3C014973, MELO3C015018, MELO3C015031,
MELO3C015211, MELO3C015287, MELO3C015420, MELO3C015630, MELO3C015679, MELO3C015752, MELO3C015807, MELO3C015989, MELO3C016311, MELO3C016365, MELO3C016509, MELO3C016610, MELO3C016801, MELO3C016843, MELO3C016875, MELO3C016977, MELO3C017325, MELO3C017438, MELO3C017505, MELO3C017720, MELO3C017733, MELO3C017928, MELO3C017953, MELO3C018043, MELO3C018050,
MELO3C018093, MELO3C018103, MELO3C018193, MELO3C018280, MELO3C018498, MELO3C018753, MELO3C018801, MELO3C018814, MELO3C018924, MELO3C019095, MELO3C019145, MELO3C019153, MELO3C019194, MELO3C019315, MELO3C019518, MELO3C019546, MELO3C019564, MELO3C019605, MELO3C019731, MELO3C019871, MELO3C020293, MELO3C020441, MELO3C020557, MELO3C020666, MELO3C020806,
MELO3C020831, MELO3C021056, MELO3C021105, MELO3C021226, MELO3C021307, MELO3C021459, MELO3C021489, MELO3C021514, MELO3C021682, MELO3C022066, MELO3C022229, MELO3C022269, MELO3C022302, MELO3C022359, MELO3C022602, MELO3C022721, MELO3C022791, MELO3C022797, MELO3C022809, MELO3C022878, MELO3C022926, MELO3C022956, MELO3C023186, MELO3C023207, MELO3C023298,
MELO3C023326, MELO3C023435, MELO3C023541, MELO3C023655, MELO3C023766, MELO3C023768, MELO3C023871, MELO3C023960, MELO3C023994, MELO3C024134, MELO3C024140, MELO3C024329, MELO3C024364, MELO3C024408, MELO3C024443, MELO3C024813, MELO3C024957, MELO3C025137, MELO3C025356, MELO3C025382, MELO3C025389, MELO3C025425, MELO3C025435, MELO3C025497, MELO3C025682,
MELO3C025744, MELO3C025973, MELO3C025992, MELO3C026062, MELO3C026113, MELO3C026135, MELO3C026358, MELO3C026699, MELO3C026810, MELO3C026833, MELO3C027079
